A KEGG organism pathway
Organism: Aristophania vespae (Prokaryotes > Bacteria > Alphaproteobacteria > Aristophania)
The steps and any description are KEGG's general ones. This genome's genes are matched to them by orthology.

Reaction sequence 1
1) Pyruvate + Thiamin diphosphate => 2-(alpha-Hydroxyethyl)thiamine diphosphate. Pyruvate + Thiamin diphosphate <=> 2-(alpha-Hydroxyethyl)thiamine diphosphate + CO2 (R00014, EC 1.2.4.1). Catalysed by pyruvate dehydrogenase E1 component subunit alpha: pdhA (GT348_03585); pyruvate dehydrogenase E1 component subunit beta: GT348_03590.
2) 2-(alpha-Hydroxyethyl)thiamine diphosphate + Enzyme N6-(lipoyl)lysine <=> [Dihydrolipoyllysine-residue acetyltransferase] S-acetyldihydrolipoyllysine + Thiamin diphosphate (R03270, EC 1.2.4.1). Catalysed by pyruvate dehydrogenase E1 component subunit alpha: pdhA; pyruvate dehydrogenase E1 component subunit beta: GT348_03590.
3) [Dihydrolipoyllysine-residue acetyltransferase] S-acetyldihydrolipoyllysine <=> Acetyl-CoA + Enzyme N6-(dihydrolipoyl)lysine. Acetyl-CoA + Enzyme N6-(dihydrolipoyl)lysine <=> CoA + [Dihydrolipoyllysine-residue acetyltransferase] S-acetyldihydrolipoyllysine (R02569, EC 2.3.1.12). Catalysed by pyruvate dehydrogenase E2 component (dihydrolipoyllysine-residue acetyltransferase): GT348_03595.
Alternative to steps 1-3: Pyruvate => Acetyl-CoA. Pyruvate + CoA + NAD+ <=> Acetyl-CoA + CO2 + NADH + H+ (R00209, EC 1.2.1.104). Catalysed by pyruvate dehydrogenase E1 component subunit alpha: pdhA; pyruvate dehydrogenase E1 component subunit beta: GT348_03590; dihydrolipoyl dehydrogenase: lpdA (GT348_03600); pyruvate dehydrogenase E2 component (dihydrolipoyllysine-residue acetyltransferase): GT348_03595.
4) Enzyme N6-(dihydrolipoyl)lysine <=> Enzyme N6-(lipoyl)lysine. Enzyme N6-(dihydrolipoyl)lysine + NAD+ <=> Enzyme N6-(lipoyl)lysine + NADH + H+ (R07618, EC 1.8.1.4). Catalysed by dihydrolipoyl dehydrogenase: lpdA.

Further reactions
Phosphoenolpyruvate => Oxaloacetate. Orthophosphate + Oxaloacetate <=> H2O + Phosphoenolpyruvate + CO2 (R00345, EC 4.1.1.31). Catalysed by phosphoenolpyruvate carboxylase: GT348_05035.
Phosphoenolpyruvate => Pyruvate. ATP + Pyruvate <=> ADP + Phosphoenolpyruvate (R00200, EC 2.7.1.40). Catalysed by pyruvate kinase: pyk (GT348_03305).
(S)-Malate <=> Pyruvate. (S)-Malate + NAD+ <=> Pyruvate + CO2 + NADH + H+ (R00214, EC 1.1.1.38). Catalysed by malate dehydrogenase (oxaloacetate-decarboxylating): maeA (GT348_02025).
Acetyl-CoA => Malonyl-CoA. ATP + Acetyl-CoA + HCO3- <=> ADP + Orthophosphate + Malonyl-CoA (R00742, EC 6.4.1.2). Catalysed by acetyl-CoA carboxylase, biotin carboxylase subunit: accC (GT348_01670); acetyl-CoA carboxylase carboxyl transferase subunit alpha: GT348_02675; acetyl-CoA carboxylase carboxyl transferase subunit beta: GT348_07020; acetyl-CoA carboxylase biotin carboxyl carrier protein: GT348_01665.
Acetyl-CoA => alpha-Isopropylmalate. alpha-Isopropylmalate + CoA <=> Acetyl-CoA + 3-Methyl-2-oxobutanoic acid + H2O (R01213, EC 2.3.3.13). Catalysed by 2-isopropylmalate synthase: GT348_02425.
Pyruvate <=> (R)-Lactate. (R)-Lactate + Quinone <=> Pyruvate + Hydroquinone (R11591, EC 1.1.5.12). Catalysed by D-lactate dehydrogenase (quinone): GT348_00325.
(R)-Lactate <=> Pyruvate. (R)-Lactate + NAD+ <=> Pyruvate + NADH + H+ (R00704, EC 1.1.1.28). Catalysed by D-lactate dehydrogenase (quinone): GT348_00325.
Phosphoenolpyruvate => Pyruvate. Nucleoside triphosphate + Pyruvate <=> NDP + Phosphoenolpyruvate (R02320, EC 2.7.1.40). Catalysed by pyruvate kinase: pyk.
(S)-Malate <=> Fumarate. (S)-Malate <=> Fumarate + H2O (R01082, EC 4.2.1.2). Catalysed by fumarate hydratase, class II: fumC (GT348_02020).
Ethanol <=> Acetaldehyde. Ethanol + NADP+ <=> Acetaldehyde + NADPH + H+ (R00746, EC 1.1.1.2). Catalysed by alcohol dehydrogenase (NADP+): GT348_00585.
Ethanol <=> Acetaldehyde. Ethanol + NAD+ <=> Acetaldehyde + NADH + H+ (R00754, EC 1.1.1.1). Catalysed by S-(hydroxymethyl)glutathione dehydrogenase / alcohol dehydrogenase: GT348_04440; alcohol dehydrogenase, propanol-preferring: adhP (GT348_00575).
(R)-S-Lactoylglutathione => (R)-Lactate. (R)-S-Lactoylglutathione + H2O <=> Glutathione + (R)-Lactate (R01736, EC 3.1.2.6). Catalysed by hydroxyacylglutathione hydrolase: GT348_00155, gloB (GT348_05825).
(R)-S-Lactoylglutathione <=> Methylglyoxal. (R)-S-Lactoylglutathione <=> Glutathione + Methylglyoxal (R02530, EC 4.4.1.5). Catalysed by lactoylglutathione lyase: gloA (GT348_02810).

This pathway is Pyruvate metabolism - Aristophania vespae.
KEGG pathway bomb00620
Class: Metabolism > Carbohydrate metabolism

Modules complete in this genome
Pyruvate oxidation, pyruvate => acetyl-CoA (M00307)
